Bacterial secretion system - Kocuria palustris
KEGG pathway kpl03070
Organism: Kocuria palustris (Prokaryotes > Bacteria > Actinomycetota > Kocuria)
Projected from a reference pathway through KEGG orthologs, so not all of it need apply to this organism.
Class: Environmental Information Processing > Membrane transport

Gram-negative bacteria secrete a wide range of proteins whose functions include biogenesis of organelles, such as pilli and flagella, nutrient acquisition, virulence, and efflux of drugs and other toxins. Six distinct secretion systems have been shown to mediate protein export through the inner and outer membranes of Gram-negative bacteria. These pathways are highly conserved throughout the Gram-negative bacterial species. In Gram-positive bacteria, secreted proteins are commonly translocated across the single membrane by the Sec pathway or the two-arginine (Tat) pathway.

Genes:
  KPaMU14_05550: preprotein translocase subunit SecD [K03072]
  KPaMU14_05555: preprotein translocase subunit SecF [K03074]
  KPaMU14_10040: preprotein translocase subunit SecE [K03073]
  KPaMU14_06140: preprotein translocase subunit SecG [K03075]
  KPaMU14_09820: preprotein translocase subunit SecY [K03076]
  KPaMU14_05545: hypothetical protein [K03210]
  KPaMU14_12585: preprotein translocase YidC [K03217]
  KPaMU14_03720: preprotein translocase subunit SecA [K03070; EC 7.4.2.8]
  KPaMU14_04575: cell division protein FtsY [K03110]
  KPaMU14_04590: signal recognition particle [K03106; EC 3.6.5.4]
  KPaMU14_06435: preprotein translocase [K03116]
  KPaMU14_03485: preprotein translocase subunit TatA [K03117]
  KPaMU14_06430: preprotein translocase subunit TatC [K03118]
